Ribosome biogenesis in eukaryotes - Citrobacter pasteurii
KEGG pathway cpar03008
Organism: Citrobacter pasteurii (Prokaryotes > Bacteria > Enterobacteria > Citrobacter)
Projected from a reference pathway through KEGG orthologs, so not all of it need apply to this organism.
Class: Genetic Information Processing > Translation

## Genes
* CUC49_13255: ribonuclease 3 [K03685; EC 3.1.26.3]
* CUC49_21660: oligoribonuclease [K13288; EC 3.1.-.-]
